Ribosome - Carassius gibelio (silver crucian carp) (part 15 of 25)
KEGG pathway cgib03010
Organism: Carassius gibelio (silver crucian carp) (Eukaryotes > Animals > Fishes > Cypriniformes)
Derived from the reference map by orthology, which does not show that the pathway is active here.

## Genes
  127999886: 5S ribosomal RNA [K01981]
  127999887: 5S ribosomal RNA [K01981]
  127999888: 5S ribosomal RNA [K01981]
  127999889: 5S ribosomal RNA [K01981]
  127999890: 5S ribosomal RNA [K01981]
  127999891: 5S ribosomal RNA [K01981]
  127999892: 5S ribosomal RNA [K01981]
  127999893: 5S ribosomal RNA [K01981]
  127999894: 5S ribosomal RNA [K01981]
  127999895: 5S ribosomal RNA [K01981]
  127999897: 5S ribosomal RNA [K01981]
  127999898: 5S ribosomal RNA [K01981]
  127999899: 5S ribosomal RNA [K01981]
  127999900: 5S ribosomal RNA [K01981]
  127999901: 5S ribosomal RNA [K01981]
  127999902: 5S ribosomal RNA [K01981]
  127999903: 5S ribosomal RNA [K01981]
  127999904: 5S ribosomal RNA [K01981]
  127999905: 5S ribosomal RNA [K01981]
  127999906: 5S ribosomal RNA [K01981]
  127999907: 5S ribosomal RNA [K01981]
  127999908: 5S ribosomal RNA [K01981]
  127999909: 5S ribosomal RNA [K01981]
  127999910: 5S ribosomal RNA [K01981]
  127999911: 5S ribosomal RNA [K01981]
  127999912: 5S ribosomal RNA [K01981]
  127999913: 5S ribosomal RNA [K01981]
  127999914: 5S ribosomal RNA [K01981]
  127999915: 5S ribosomal RNA [K01981]
  127999916: 5S ribosomal RNA [K01981]
  127999917: 5S ribosomal RNA [K01981]
  127999918: 5S ribosomal RNA [K01981]
  127999919: 5S ribosomal RNA [K01981]
  127999920: 5S ribosomal RNA [K01981]
  127999921: 5S ribosomal RNA [K01981]
  127999922: 5S ribosomal RNA [K01981]
  127999923: 5S ribosomal RNA [K01981]
  127999924: 5S ribosomal RNA [K01981]
  127999925: 5S ribosomal RNA [K01981]
  127999926: 5S ribosomal RNA [K01981]
  127999927: 5S ribosomal RNA [K01981]
  127999928: 5S ribosomal RNA [K01981]
  127999929: 5S ribosomal RNA [K01981]
  127999930: 5S ribosomal RNA [K01981]
  127999931: 5S ribosomal RNA [K01981]
  127999932: 5S ribosomal RNA [K01981]
  127999933: 5S ribosomal RNA [K01981]
  127999934: 5S ribosomal RNA [K01981]
  127999935: 5S ribosomal RNA [K01981]
  127999936: 5S ribosomal RNA [K01981]
  127999937: 5S ribosomal RNA [K01981]
  127999938: 5S ribosomal RNA [K01981]
  127999939: 5S ribosomal RNA [K01981]
  127999940: 5S ribosomal RNA [K01981]
  127999941: 5S ribosomal RNA [K01981]
  127999942: 5S ribosomal RNA [K01981]
  127999943: 5S ribosomal RNA [K01981]
  127999944: 5S ribosomal RNA [K01981]
  127999945: 5S ribosomal RNA [K01981]
  127999946: 5S ribosomal RNA [K01981]
  127999947: 5S ribosomal RNA [K01981]
  127999948: 5S ribosomal RNA [K01981]
  127999949: 5S ribosomal RNA [K01981]
  127999950: 5S ribosomal RNA [K01981]
  127999951: 5S ribosomal RNA [K01981]
  127999952: 5S ribosomal RNA [K01981]
  127999953: 5S ribosomal RNA [K01981]
  127999954: 5S ribosomal RNA [K01981]
  127999955: 5S ribosomal RNA [K01981]
  127999956: 5S ribosomal RNA [K01981]
  127999957: 5S ribosomal RNA [K01981]
  127999958: 5S ribosomal RNA [K01981]
  127999959: 5S ribosomal RNA [K01981]
  127999960: 5S ribosomal RNA [K01981]
  127999961: 5S ribosomal RNA [K01981]
  127999962: 5S ribosomal RNA [K01981]
  127999963: 5S ribosomal RNA [K01981]
  127999964: 5S ribosomal RNA [K01981]
  127999965: 5S ribosomal RNA [K01981]
  127999966: 5S ribosomal RNA [K01981]
  127999967: 5S ribosomal RNA [K01981]
  127999968: 5S ribosomal RNA [K01981]
  127999969: 5S ribosomal RNA [K01981]
  127999970: 5S ribosomal RNA [K01981]
  127999971: 5S ribosomal RNA [K01981]
  127999973: 5S ribosomal RNA [K01981]
  127999974: 5S ribosomal RNA [K01981]
  127999975: 5S ribosomal RNA [K01981]
  127999976: 5S ribosomal RNA [K01981]
  127999977: 5S ribosomal RNA [K01981]
  127999978: 5S ribosomal RNA [K01981]
  127999979: 5S ribosomal RNA [K01981]
  127999980: 5S ribosomal RNA [K01981]
  127999981: 5S ribosomal RNA [K01981]
  127999982: 5S ribosomal RNA [K01981]
  127999983: 5S ribosomal RNA [K01981]
  127999984: 5S ribosomal RNA [K01981]
  127999985: 5S ribosomal RNA [K01981]
  127999986: 5S ribosomal RNA [K01981]
  127999987: 5S ribosomal RNA [K01981]
  127999989: 5S ribosomal RNA [K01981]
  127999990: 5S ribosomal RNA [K01981]
  127999991: 5S ribosomal RNA [K01981]
  127999992: 5S ribosomal RNA [K01981]
  127999993: 5S ribosomal RNA [K01981]
  127999994: 5S ribosomal RNA [K01981]
  127999995: 5S ribosomal RNA [K01981]
  127999996: 5S ribosomal RNA [K01981]
  127999997: 5S ribosomal RNA [K01981]
  127999998: 5S ribosomal RNA [K01981]
  127999999: 5S ribosomal RNA [K01981]
  128000000: 5S ribosomal RNA [K01981]
  128000001: 5S ribosomal RNA [K01981]
  128000002: 5S ribosomal RNA [K01981]
  128000003: 5S ribosomal RNA [K01981]
  128000005: 5S ribosomal RNA [K01981]
  128000006: 5S ribosomal RNA [K01981]
  128000007: 5S ribosomal RNA [K01981]
  128000008: 5S ribosomal RNA [K01981]
  128000009: 5S ribosomal RNA [K01981]
  128000010: 5S ribosomal RNA [K01981]
  128000011: 5S ribosomal RNA [K01981]
  128000012: 5S ribosomal RNA [K01981]
  128000013: 5S ribosomal RNA [K01981]
  128000014: 5S ribosomal RNA [K01981]
  128000015: 5S ribosomal RNA [K01981]
  128000016: 5S ribosomal RNA [K01981]
  128000017: 5S ribosomal RNA [K01981]
  128000018: 5S ribosomal RNA [K01981]
  128000019: 5S ribosomal RNA [K01981]
  128000021: 5S ribosomal RNA [K01981]
  128000022: 5S ribosomal RNA [K01981]
  128000023: 5S ribosomal RNA [K01981]
  128000024: 5S ribosomal RNA [K01981]
  128000025: 5S ribosomal RNA [K01981]
  128000026: 5S ribosomal RNA [K01981]
  128000027: 5S ribosomal RNA [K01981]
  128000028: 5S ribosomal RNA [K01981]
  128000029: 5S ribosomal RNA [K01981]
  128000030: 5S ribosomal RNA [K01981]
  128000031: 5S ribosomal RNA [K01981]
  128000032: 5S ribosomal RNA [K01981]
  128000033: 5S ribosomal RNA [K01981]
  128000034: 5S ribosomal RNA [K01981]
  128000035: 5S ribosomal RNA [K01981]
  128000036: 5S ribosomal RNA [K01981]
  128000037: 5S ribosomal RNA [K01981]
  128000038: 5S ribosomal RNA [K01981]
  128000039: 5S ribosomal RNA [K01981]
  128000040: 5S ribosomal RNA [K01981]
  128000041: 5S ribosomal RNA [K01981]
  128000042: 5S ribosomal RNA [K01981]
  128000043: 5S ribosomal RNA [K01981]
  128000044: 5S ribosomal RNA [K01981]
  128000045: 5S ribosomal RNA [K01981]
  128000047: 5S ribosomal RNA [K01981]
  128000048: 5S ribosomal RNA [K01981]
  128000049: 5S ribosomal RNA [K01981]
  128000050: 5S ribosomal RNA [K01981]
  128000051: 5S ribosomal RNA [K01981]
  128000052: 5S ribosomal RNA [K01981]
  128000053: 5S ribosomal RNA [K01981]
  128000054: 5S ribosomal RNA [K01981]
  128000055: 5S ribosomal RNA [K01981]
  128000056: 5S ribosomal RNA [K01981]
  128000057: 5S ribosomal RNA [K01981]
  128000058: 5S ribosomal RNA [K01981]
  128000059: 5S ribosomal RNA [K01981]
  128000060: 5S ribosomal RNA [K01981]
  128000061: 5S ribosomal RNA [K01981]
  128000063: 5S ribosomal RNA [K01981]
  128000064: 5S ribosomal RNA [K01981]
  128000065: 5S ribosomal RNA [K01981]
  128000066: 5S ribosomal RNA [K01981]
  128000067: 5S ribosomal RNA [K01981]
  128000068: 5S ribosomal RNA [K01981]
  128000069: 5S ribosomal RNA [K01981]
  128000070: 5S ribosomal RNA [K01981]
  128000071: 5S ribosomal RNA [K01981]
  128000072: 5S ribosomal RNA [K01981]
  128000073: 5S ribosomal RNA [K01981]
  128000074: 5S ribosomal RNA [K01981]
  128000075: 5S ribosomal RNA [K01981]
  128000076: 5S ribosomal RNA [K01981]
  128000077: 5S ribosomal RNA [K01981]
  128000079: 5S ribosomal RNA [K01981]
  128000080: 5S ribosomal RNA [K01981]
  128000081: 5S ribosomal RNA [K01981]
  128000082: 5S ribosomal RNA [K01981]
  128000083: 5S ribosomal RNA [K01981]
  128000084: 5S ribosomal RNA [K01981]
  128000085: 5S ribosomal RNA [K01981]
  128000086: 5S ribosomal RNA [K01981]
  128000087: 5S ribosomal RNA [K01981]
  128000088: 5S ribosomal RNA [K01981]
  128000090: 5S ribosomal RNA [K01981]
  128000091: 5S ribosomal RNA [K01981]
  128000092: 5S ribosomal RNA [K01981]
  128000093: 5S ribosomal RNA [K01981]
  128000094: 5S ribosomal RNA [K01981]
  128000095: 5S ribosomal RNA [K01981]
  128000096: 5S ribosomal RNA [K01981]
  128000097: 5S ribosomal RNA [K01981]
  128000098: 5S ribosomal RNA [K01981]
  128000099: 5S ribosomal RNA [K01981]
  128000100: 5S ribosomal RNA [K01981]
  128000101: 5S ribosomal RNA [K01981]
  128000102: 5S ribosomal RNA [K01981]
  128000103: 5S ribosomal RNA [K01981]
  128000104: 5S ribosomal RNA [K01981]
  128000106: 5S ribosomal RNA [K01981]
  128000107: 5S ribosomal RNA [K01981]
  128000108: 5S ribosomal RNA [K01981]
  128000109: 5S ribosomal RNA [K01981]
  128000110: 5S ribosomal RNA [K01981]
  128000111: 5S ribosomal RNA [K01981]
  128000112: 5S ribosomal RNA [K01981]
  128000113: 5S ribosomal RNA [K01981]
  128000114: 5S ribosomal RNA [K01981]
  128000115: 5S ribosomal RNA [K01981]
  128000116: 5S ribosomal RNA [K01981]
  128000117: 5S ribosomal RNA [K01981]
  128000118: 5S ribosomal RNA [K01981]
  128000119: 5S ribosomal RNA [K01981]
  128000120: 5S ribosomal RNA [K01981]
  128000122: 5S ribosomal RNA [K01981]
  128000123: 5S ribosomal RNA [K01981]
  128000124: 5S ribosomal RNA [K01981]
  128000125: 5S ribosomal RNA [K01981]
  128000126: 5S ribosomal RNA [K01981]
  128000127: 5S ribosomal RNA [K01981]
  128000128: 5S ribosomal RNA [K01981]
  128000129: 5S ribosomal RNA [K01981]
  128000130: 5S ribosomal RNA [K01981]
  128000131: 5S ribosomal RNA [K01981]
  128000132: 5S ribosomal RNA [K01981]
  128000133: 5S ribosomal RNA [K01981]
  128000134: 5S ribosomal RNA [K01981]
  128000135: 5S ribosomal RNA [K01981]
  128000136: 5S ribosomal RNA [K01981]
  128000138: 5S ribosomal RNA [K01981]
  128000139: 5S ribosomal RNA [K01981]
  128000140: 5S ribosomal RNA [K01981]
  128000141: 5S ribosomal RNA [K01981]
  128000142: 5S ribosomal RNA [K01981]
  128000143: 5S ribosomal RNA [K01981]
  128000144: 5S ribosomal RNA [K01981]
  128000145: 5S ribosomal RNA [K01981]
  128000146: 5S ribosomal RNA [K01981]
  128000147: 5S ribosomal RNA [K01981]
  128000148: 5S ribosomal RNA [K01981]
  128000149: 5S ribosomal RNA [K01981]
  128000150: 5S ribosomal RNA [K01981]
  128000151: 5S ribosomal RNA [K01981]
  128000152: 5S ribosomal RNA [K01981]
  128000153: 5S ribosomal RNA [K01981]
  128000154: 5S ribosomal RNA [K01981]
  128000155: 5S ribosomal RNA [K01981]
  128000156: 5S ribosomal RNA [K01981]
  128000157: 5S ribosomal RNA [K01981]
  128000158: 5S ribosomal RNA [K01981]
  128000159: 5S ribosomal RNA [K01981]
  128000160: 5S ribosomal RNA [K01981]
  128000161: 5S ribosomal RNA [K01981]
  128000162: 5S ribosomal RNA [K01981]
  128000164: 5S ribosomal RNA [K01981]
  128000165: 5S ribosomal RNA [K01981]
  128000166: 5S ribosomal RNA [K01981]
  128000167: 5S ribosomal RNA [K01981]
  128000168: 5S ribosomal RNA [K01981]
  128000169: 5S ribosomal RNA [K01981]
  128000170: 5S ribosomal RNA [K01981]
  128000171: 5S ribosomal RNA [K01981]
  128000172: 5S ribosomal RNA [K01981]
  128000173: 5S ribosomal RNA [K01981]
  128000174: 5S ribosomal RNA [K01981]
  128000175: 5S ribosomal RNA [K01981]
  128000176: 5S ribosomal RNA [K01981]
  128000177: 5S ribosomal RNA [K01981]
  128000178: 5S ribosomal RNA [K01981]
  128000179: 5S ribosomal RNA [K01981]
  128000180: 5S ribosomal RNA [K01981]
  128000181: 5S ribosomal RNA [K01981]
  128000182: 5S ribosomal RNA [K01981]
  128000183: 5S ribosomal RNA [K01981]
  128000184: 5S ribosomal RNA [K01981]
  128000185: 5S ribosomal RNA [K01981]
  128000186: 5S ribosomal RNA [K01981]
  128000187: 5S ribosomal RNA [K01981]
  128000188: 5S ribosomal RNA [K01981]
  128000190: 5S ribosomal RNA [K01981]
  128000191: 5S ribosomal RNA [K01981]
  128000192: 5S ribosomal RNA [K01981]
  128000193: 5S ribosomal RNA [K01981]
  128000194: 5S ribosomal RNA [K01981]
  128000195: 5S ribosomal RNA [K01981]
  128000196: 5S ribosomal RNA [K01981]
  128000197: 5S ribosomal RNA [K01981]
  128000198: 5S ribosomal RNA [K01981]
  128000199: 5S ribosomal RNA [K01981]
  128000200: 5S ribosomal RNA [K01981]
  128000201: 5S ribosomal RNA [K01981]
  128000202: 5S ribosomal RNA [K01981]
  128000203: 5S ribosomal RNA [K01981]
  128000204: 5S ribosomal RNA [K01981]
  128000206: 5S ribosomal RNA [K01981]
  128000207: 5S ribosomal RNA [K01981]
  128000208: 5S ribosomal RNA [K01981]
  128000209: 5S ribosomal RNA [K01981]
  128000210: 5S ribosomal RNA [K01981]
  128000211: 5S ribosomal RNA [K01981]
  128000212: 5S ribosomal RNA [K01981]
  128000213: 5S ribosomal RNA [K01981]
  128000214: 5S ribosomal RNA [K01981]
  128000215: 5S ribosomal RNA [K01981]
  128000216: 5S ribosomal RNA [K01981]
  128000217: 5S ribosomal RNA [K01981]
  128000218: 5S ribosomal RNA [K01981]
  128000219: 5S ribosomal RNA [K01981]
  128000220: 5S ribosomal RNA [K01981]
  128000221: 5S ribosomal RNA [K01981]
  128000222: 5S ribosomal RNA [K01981]
  128000223: 5S ribosomal RNA [K01981]
  128000224: 5S ribosomal RNA [K01981]
  128000225: 5S ribosomal RNA [K01981]
  128000226: 5S ribosomal RNA [K01981]
  128000227: 5S ribosomal RNA [K01981]
  128000228: 5S ribosomal RNA [K01981]
  128000229: 5S ribosomal RNA [K01981]
  128000230: 5S ribosomal RNA [K01981]
  128000232: 5S ribosomal RNA [K01981]
  128000233: 5S ribosomal RNA [K01981]
  128000234: 5S ribosomal RNA [K01981]
  128000235: 5S ribosomal RNA [K01981]
  128000236: 5S ribosomal RNA [K01981]
  128000237: 5S ribosomal RNA [K01981]
  128000238: 5S ribosomal RNA [K01981]
  128000239: 5S ribosomal RNA [K01981]
  128000240: 5S ribosomal RNA [K01981]
  128000241: 5S ribosomal RNA [K01981]
  128000242: 5S ribosomal RNA [K01981]
  128000243: 5S ribosomal RNA [K01981]
  128000244: 5S ribosomal RNA [K01981]
  128000245: 5S ribosomal RNA [K01981]
  128000246: 5S ribosomal RNA [K01981]
  128000248: 5S ribosomal RNA [K01981]
  128000249: 5S ribosomal RNA [K01981]
  128000250: 5S ribosomal RNA [K01981]
  128000251: 5S ribosomal RNA [K01981]
  128000252: 5S ribosomal RNA [K01981]
  128000253: 5S ribosomal RNA [K01981]
  128000254: 5S ribosomal RNA [K01981]
  128000255: 5S ribosomal RNA [K01981]
  128000256: 5S ribosomal RNA [K01981]
  128000257: 5S ribosomal RNA [K01981]
  128000258: 5S ribosomal RNA [K01981]
  128000259: 5S ribosomal RNA [K01981]
  128000260: 5S ribosomal RNA [K01981]
  128000261: 5S ribosomal RNA [K01981]
  128000262: 5S ribosomal RNA [K01981]
  128000263: 5S ribosomal RNA [K01981]
  128000264: 5S ribosomal RNA [K01981]
  128000265: 5S ribosomal RNA [K01981]
  128000266: 5S ribosomal RNA [K01981]
  128000267: 5S ribosomal RNA [K01981]
  128000268: 5S ribosomal RNA [K01981]
  128000269: 5S ribosomal RNA [K01981]
  128000270: 5S ribosomal RNA [K01981]
  128000271: 5S ribosomal RNA [K01981]
  128000272: 5S ribosomal RNA [K01981]
  128000273: 5S ribosomal RNA [K01981]
  128000274: 5S ribosomal RNA [K01981]
  128000275: 5S ribosomal RNA [K01981]
  128000276: 5S ribosomal RNA [K01981]
  128000277: 5S ribosomal RNA [K01981]
  128000278: 5S ribosomal RNA [K01981]
  128000279: 5S ribosomal RNA [K01981]
  128000280: 5S ribosomal RNA [K01981]
  128000281: 5S ribosomal RNA [K01981]
  128000282: 5S ribosomal RNA [K01981]
  128000283: 5S ribosomal RNA [K01981]
  128000284: 5S ribosomal RNA [K01981]
  128000285: 5S ribosomal RNA [K01981]
  128000286: 5S ribosomal RNA [K01981]
  128000287: 5S ribosomal RNA [K01981]
  128000288: 5S ribosomal RNA [K01981]
  128000289: 5S ribosomal RNA [K01981]
  128000290: 5S ribosomal RNA [K01981]
  128000291: 5S ribosomal RNA [K01981]
  128000292: 5S ribosomal RNA [K01981]
  128000294: 5S ribosomal RNA [K01981]
  128000295: 5S ribosomal RNA [K01981]
  128000296: 5S ribosomal RNA [K01981]
  128000297: 5S ribosomal RNA [K01981]
  128000298: 5S ribosomal RNA [K01981]
  128000299: 5S ribosomal RNA [K01981]
  128000300: 5S ribosomal RNA [K01981]
  128000301: 5S ribosomal RNA [K01981]
  128000302: 5S ribosomal RNA [K01981]
  128000303: 5S ribosomal RNA [K01981]
  128000304: 5S ribosomal RNA [K01981]
  128000305: 5S ribosomal RNA [K01981]
  128000306: 5S ribosomal RNA [K01981]
  128000307: 5S ribosomal RNA [K01981]
  128000308: 5S ribosomal RNA [K01981]
  128000309: 5S ribosomal RNA [K01981]
  128000310: 5S ribosomal RNA [K01981]
  128000311: 5S ribosomal RNA [K01981]
  128000312: 5S ribosomal RNA [K01981]
  128000313: 5S ribosomal RNA [K01981]
  128000314: 5S ribosomal RNA [K01981]
  128000315: 5S ribosomal RNA [K01981]
  128000316: 5S ribosomal RNA [K01981]
  128000317: 5S ribosomal RNA [K01981]
  128000318: 5S ribosomal RNA [K01981]
  128000319: 5S ribosomal RNA [K01981]
  128000320: 5S ribosomal RNA [K01981]
  128000321: 5S ribosomal RNA [K01981]
  128000322: 5S ribosomal RNA [K01981]
  128000323: 5S ribosomal RNA [K01981]
  128000324: 5S ribosomal RNA [K01981]
  128000325: 5S ribosomal RNA [K01981]
  128000326: 5S ribosomal RNA [K01981]
  128000327: 5S ribosomal RNA [K01981]
  128000328: 5S ribosomal RNA [K01981]
  128000330: 5S ribosomal RNA [K01981]
  128000331: 5S ribosomal RNA [K01981]
  128000332: 5S ribosomal RNA [K01981]
  128000333: 5S ribosomal RNA [K01981]
  128000334: 5S ribosomal RNA [K01981]
  128000335: 5S ribosomal RNA [K01981]
  128000336: 5S ribosomal RNA [K01981]
  128000337: 5S ribosomal RNA [K01981]
  128000338: 5S ribosomal RNA [K01981]
  128000339: 5S ribosomal RNA [K01981]
  128000340: 5S ribosomal RNA [K01981]
  128000341: 5S ribosomal RNA [K01981]
  128000342: 5S ribosomal RNA [K01981]
  128000343: 5S ribosomal RNA [K01981]
  128000344: 5S ribosomal RNA [K01981]
  128000345: 5S ribosomal RNA [K01981]
  128000346: 5S ribosomal RNA [K01981]
  128000347: 5S ribosomal RNA [K01981]
  128000348: 5S ribosomal RNA [K01981]
  128000349: 5S ribosomal RNA [K01981]
  128000350: 5S ribosomal RNA [K01981]
  128000351: 5S ribosomal RNA [K01981]
  128000352: 5S ribosomal RNA [K01981]
  128000353: 5S ribosomal RNA [K01981]
  128000354: 5S ribosomal RNA [K01981]
  128000355: 5S ribosomal RNA [K01981]
  128000356: 5S ribosomal RNA [K01981]
  128000357: 5S ribosomal RNA [K01981]
  128000358: 5S ribosomal RNA [K01981]
  128000359: 5S ribosomal RNA [K01981]
  128000360: 5S ribosomal RNA [K01981]
  128000361: 5S ribosomal RNA [K01981]
  128000362: 5S ribosomal RNA [K01981]
  128000363: 5S ribosomal RNA [K01981]
  128000364: 5S ribosomal RNA [K01981]
  128000365: 5S ribosomal RNA [K01981]
  128000366: 5S ribosomal RNA [K01981]
  128000367: 5S ribosomal RNA [K01981]
  128000368: 5S ribosomal RNA [K01981]
  128000369: 5S ribosomal RNA [K01981]
  128000370: 5S ribosomal RNA [K01981]
  128000371: 5S ribosomal RNA [K01981]
  128000372: 5S ribosomal RNA [K01981]
  128000373: 5S ribosomal RNA [K01981]
  128000374: 5S ribosomal RNA [K01981]
  128000376: 5S ribosomal RNA [K01981]
  128000377: 5S ribosomal RNA [K01981]
  128000378: 5S ribosomal RNA [K01981]
  128000379: 5S ribosomal RNA [K01981]
  128000380: 5S ribosomal RNA [K01981]
  128000381: 5S ribosomal RNA [K01981]
  128000382: 5S ribosomal RNA [K01981]
  128000383: 5S ribosomal RNA [K01981]
  128000384: 5S ribosomal RNA [K01981]
  128000385: 5S ribosomal RNA [K01981]
  128000387: 5S ribosomal RNA [K01981]
  128000388: 5S ribosomal RNA [K01981]
  128000389: 5S ribosomal RNA [K01981]
  128000390: 5S ribosomal RNA [K01981]
  128000391: 5S ribosomal RNA [K01981]
  128000392: 5S ribosomal RNA [K01981]
  128000393: 5S ribosomal RNA [K01981]
  128000394: 5S ribosomal RNA [K01981]
  128000395: 5S ribosomal RNA [K01981]
  128000396: 5S ribosomal RNA [K01981]
  128000397: 5S ribosomal RNA [K01981]
  128000398: 5S ribosomal RNA [K01981]
  128000399: 5S ribosomal RNA [K01981]
  128000400: 5S ribosomal RNA [K01981]
  128000401: 5S ribosomal RNA [K01981]
  128000403: 5S ribosomal RNA [K01981]
  128000404: 5S ribosomal RNA [K01981]
  128000405: 5S ribosomal RNA [K01981]
  128000406: 5S ribosomal RNA [K01981]
  128000407: 5S ribosomal RNA [K01981]
  128000408: 5S ribosomal RNA [K01981]
  128000409: 5S ribosomal RNA [K01981]
  128000410: 5S ribosomal RNA [K01981]
  128000411: 5S ribosomal RNA [K01981]
  128000412: 5S ribosomal RNA [K01981]
  128000414: 5S ribosomal RNA [K01981]
  128000415: 5S ribosomal RNA [K01981]
  128000416: 5S ribosomal RNA [K01981]
  128000417: 5S ribosomal RNA [K01981]
  128000418: 5S ribosomal RNA [K01981]
  128000419: 5S ribosomal RNA [K01981]
  128000420: 5S ribosomal RNA [K01981]
  128000421: 5S ribosomal RNA [K01981]
  128000422: 5S ribosomal RNA [K01981]
  128000423: 5S ribosomal RNA [K01981]
  128000424: 5S ribosomal RNA [K01981]
  128000425: 5S ribosomal RNA [K01981]
  128000426: 5S ribosomal RNA [K01981]
  128000427: 5S ribosomal RNA [K01981]
  128000428: 5S ribosomal RNA [K01981]
  128000429: 5S ribosomal RNA [K01981]
  128000430: 5S ribosomal RNA [K01981]
  128000431: 5S ribosomal RNA [K01981]
  128000432: 5S ribosomal RNA [K01981]
  128000433: 5S ribosomal RNA [K01981]
  128000434: 5S ribosomal RNA [K01981]
  128000435: 5S ribosomal RNA [K01981]
  128000436: 5S ribosomal RNA [K01981]
  128000437: 5S ribosomal RNA [K01981]
  128000438: 5S ribosomal RNA [K01981]
  128000439: 5S ribosomal RNA [K01981]
  128000440: 5S ribosomal RNA [K01981]
  128000441: 5S ribosomal RNA [K01981]
  128000442: 5S ribosomal RNA [K01981]
  128000443: 5S ribosomal RNA [K01981]
  128000444: 5S ribosomal RNA [K01981]
  128000445: 5S ribosomal RNA [K01981]
  128000446: 5S ribosomal RNA [K01981]
  128000447: 5S ribosomal RNA [K01981]
  128000448: 5S ribosomal RNA [K01981]
  128000449: 5S ribosomal RNA [K01981]
  128000450: 5S ribosomal RNA [K01981]
  128000451: 5S ribosomal RNA [K01981]
  128000452: 5S ribosomal RNA [K01981]
  128000453: 5S ribosomal RNA [K01981]
  128000454: 5S ribosomal RNA [K01981]
  128000455: 5S ribosomal RNA [K01981]
  128000456: 5S ribosomal RNA [K01981]
  128000457: 5S ribosomal RNA [K01981]
  128000458: 5S ribosomal RNA [K01981]
  128000460: 5S ribosomal RNA [K01981]
  128000461: 5S ribosomal RNA [K01981]
  128000462: 5S ribosomal RNA [K01981]
  128000463: 5S ribosomal RNA [K01981]
  128000464: 5S ribosomal RNA [K01981]
  128000465: 5S ribosomal RNA [K01981]
  128000466: 5S ribosomal RNA [K01981]
  128000467: 5S ribosomal RNA [K01981]
  128000468: 5S ribosomal RNA [K01981]
  128000469: 5S ribosomal RNA [K01981]
  128000470: 5S ribosomal RNA [K01981]
  128000471: 5S ribosomal RNA [K01981]
  128000472: 5S ribosomal RNA [K01981]
  128000473: 5S ribosomal RNA [K01981]
  128000474: 5S ribosomal RNA [K01981]
  128000476: 5S ribosomal RNA [K01981]
  128000477: 5S ribosomal RNA [K01981]
  128000478: 5S ribosomal RNA [K01981]
  128000479: 5S ribosomal RNA [K01981]
  128000480: 5S ribosomal RNA [K01981]
  128000481: 5S ribosomal RNA [K01981]
  128000482: 5S ribosomal RNA [K01981]
  128000483: 5S ribosomal RNA [K01981]
  128000484: 5S ribosomal RNA [K01981]
  128000485: 5S ribosomal RNA [K01981]
  128000486: 5S ribosomal RNA [K01981]
  128000487: 5S ribosomal RNA [K01981]
  128000488: 5S ribosomal RNA [K01981]
  128000489: 5S ribosomal RNA [K01981]
  128000490: 5S ribosomal RNA [K01981]
  128000491: 5S ribosomal RNA [K01981]
  128000492: 5S ribosomal RNA [K01981]
  128000493: 5S ribosomal RNA [K01981]
  128000494: 5S ribosomal RNA [K01981]
  128000495: 5S ribosomal RNA [K01981]
  128000496: 5S ribosomal RNA [K01981]
  128000497: 5S ribosomal RNA [K01981]
  128000498: 5S ribosomal RNA [K01981]
  128000499: 5S ribosomal RNA [K01981]
  128000500: 5S ribosomal RNA [K01981]
  128000501: 5S ribosomal RNA [K01981]
  128000502: 5S ribosomal RNA [K01981]
  128000503: 5S ribosomal RNA [K01981]
  128000504: 5S ribosomal RNA [K01981]
  128000505: 5S ribosomal RNA [K01981]
  128000506: 5S ribosomal RNA [K01981]
  128000507: 5S ribosomal RNA [K01981]
  128000508: 5S ribosomal RNA [K01981]
  128000509: 5S ribosomal RNA [K01981]
  128000510: 5S ribosomal RNA [K01981]
  128000512: 5S ribosomal RNA [K01981]
  128000513: 5S ribosomal RNA [K01981]
  128000514: 5S ribosomal RNA [K01981]
  128000515: 5S ribosomal RNA [K01981]
  128000516: 5S ribosomal RNA [K01981]
  128000517: 5S ribosomal RNA [K01981]
  128000518: 5S ribosomal RNA [K01981]
  128000519: 5S ribosomal RNA [K01981]
  128000520: 5S ribosomal RNA [K01981]
  128000521: 5S ribosomal RNA [K01981]
  128000522: 5S ribosomal RNA [K01981]
  128000523: 5S ribosomal RNA [K01981]
  128000524: 5S ribosomal RNA [K01981]
  128000525: 5S ribosomal RNA [K01981]
  128000526: 5S ribosomal RNA [K01981]
  128000527: 5S ribosomal RNA [K01981]
  128000528: 5S ribosomal RNA [K01981]
  128000529: 5S ribosomal RNA [K01981]
  128000530: 5S ribosomal RNA [K01981]
  128000531: 5S ribosomal RNA [K01981]
  128000532: 5S ribosomal RNA [K01981]
  128000533: 5S ribosomal RNA [K01981]
  128000534: 5S ribosomal RNA [K01981]
  128000535: 5S ribosomal RNA [K01981]
  128000536: 5S ribosomal RNA [K01981]
  128000537: 5S ribosomal RNA [K01981]
  128000538: 5S ribosomal RNA [K01981]
  128000539: 5S ribosomal RNA [K01981]
  128000540: 5S ribosomal RNA [K01981]
  128000541: 5S ribosomal RNA [K01981]
  128000542: 5S ribosomal RNA [K01981]
  128000543: 5S ribosomal RNA [K01981]
  128000544: 5S ribosomal RNA [K01981]
  128000545: 5S ribosomal RNA [K01981]
  128000546: 5S ribosomal RNA [K01981]
  128000547: 5S ribosomal RNA [K01981]
  128000548: 5S ribosomal RNA [K01981]
  128000549: 5S ribosomal RNA [K01981]
  128000550: 5S ribosomal RNA [K01981]
  128000551: 5S ribosomal RNA [K01981]
  128000552: 5S ribosomal RNA [K01981]
  128000553: 5S ribosomal RNA [K01981]
  128000554: 5S ribosomal RNA [K01981]
  128000555: 5S ribosomal RNA [K01981]
  128000556: 5S ribosomal RNA [K01981]
  128000557: 5S ribosomal RNA [K01981]
  128000558: 5S ribosomal RNA [K01981]
  128000559: 5S ribosomal RNA [K01981]
  128000560: 5S ribosomal RNA [K01981]
  128000561: 5S ribosomal RNA [K01981]
  128000562: 5S ribosomal RNA [K01981]
  128000563: 5S ribosomal RNA [K01981]
  128000564: 5S ribosomal RNA [K01981]
  128000565: 5S ribosomal RNA [K01981]
  128000566: 5S ribosomal RNA [K01981]
  128000567: 5S ribosomal RNA [K01981]
  128000568: 5S ribosomal RNA [K01981]
  128000569: 5S ribosomal RNA [K01981]
  128000570: 5S ribosomal RNA [K01981]
  128000571: 5S ribosomal RNA [K01981]
  128000572: 5S ribosomal RNA [K01981]
  128000573: 5S ribosomal RNA [K01981]
  128000574: 5S ribosomal RNA [K01981]
  128000575: 5S ribosomal RNA [K01981]
  128000576: 5S ribosomal RNA [K01981]
  128000577: 5S ribosomal RNA [K01981]
  128000578: 5S ribosomal RNA [K01981]
  128000579: 5S ribosomal RNA [K01981]
  128000580: 5S ribosomal RNA [K01981]
  128000581: 5S ribosomal RNA [K01981]
  128000582: 5S ribosomal RNA [K01981]
  128000583: 5S ribosomal RNA [K01981]
  128000584: 5S ribosomal RNA [K01981]
  128000585: 5S ribosomal RNA [K01981]
  128000586: 5S ribosomal RNA [K01981]
  128000587: 5S ribosomal RNA [K01981]
  128000588: 5S ribosomal RNA [K01981]
  128000589: 5S ribosomal RNA [K01981]
  128000590: 5S ribosomal RNA [K01981]
  128000591: 5S ribosomal RNA [K01981]
  128000592: 5S ribosomal RNA [K01981]
  128000593: 5S ribosomal RNA [K01981]
  128000594: 5S ribosomal RNA [K01981]
  128000595: 5S ribosomal RNA [K01981]
  128000596: 5S ribosomal RNA [K01981]
  128000597: 5S ribosomal RNA [K01981]
  128000598: 5S ribosomal RNA [K01981]
  128000599: 5S ribosomal RNA [K01981]
  128000600: 5S ribosomal RNA [K01981]
  128000601: 5S ribosomal RNA [K01981]
  128000602: 5S ribosomal RNA [K01981]
  128000603: 5S ribosomal RNA [K01981]
  128000604: 5S ribosomal RNA [K01981]
  128000605: 5S ribosomal RNA [K01981]
  128000606: 5S ribosomal RNA [K01981]
  128000607: 5S ribosomal RNA [K01981]
  128000608: 5S ribosomal RNA [K01981]
  128000609: 5S ribosomal RNA [K01981]
  128000610: 5S ribosomal RNA [K01981]
  128000611: 5S ribosomal RNA [K01981]
  128000612: 5S ribosomal RNA [K01981]
  128000613: 5S ribosomal RNA [K01981]
  128000614: 5S ribosomal RNA [K01981]
  128000615: 5S ribosomal RNA [K01981]
  128000616: 5S ribosomal RNA [K01981]
  128000617: 5S ribosomal RNA [K01981]
  128000618: 5S ribosomal RNA [K01981]
  128000619: 5S ribosomal RNA [K01981]
  128000620: 5S ribosomal RNA [K01981]
  128000621: 5S ribosomal RNA [K01981]
  128000622: 5S ribosomal RNA [K01981]
  128000623: 5S ribosomal RNA [K01981]
  128000624: 5S ribosomal RNA [K01981]
  128000625: 5S ribosomal RNA [K01981]
  128000626: 5S ribosomal RNA [K01981]
  128000627: 5S ribosomal RNA [K01981]
  128000628: 5S ribosomal RNA [K01981]
  128000629: 5S ribosomal RNA [K01981]
  128000630: 5S ribosomal RNA [K01981]
  128000631: 5S ribosomal RNA [K01981]
  128000632: 5S ribosomal RNA [K01981]
  128000633: 5S ribosomal RNA [K01981]
  128000634: 5S ribosomal RNA [K01981]
  128000635: 5S ribosomal RNA [K01981]
  128000636: 5S ribosomal RNA [K01981]
  128000638: 5S ribosomal RNA [K01981]
  128000639: 5S ribosomal RNA [K01981]
  128000640: 5S ribosomal RNA [K01981]
  128000641: 5S ribosomal RNA [K01981]
  128000642: 5S ribosomal RNA [K01981]
  128000643: 5S ribosomal RNA [K01981]
  128000644: 5S ribosomal RNA [K01981]
  128000645: 5S ribosomal RNA [K01981]
  128000646: 5S ribosomal RNA [K01981]
  128000647: 5S ribosomal RNA [K01981]
  128000648: 5S ribosomal RNA [K01981]
  128000649: 5S ribosomal RNA [K01981]
  128000650: 5S ribosomal RNA [K01981]
  128000651: 5S ribosomal RNA [K01981]
  128000652: 5S ribosomal RNA [K01981]
  128000653: 5S ribosomal RNA [K01981]
  128000654: 5S ribosomal RNA [K01981]
  128000655: 5S ribosomal RNA [K01981]
  128000656: 5S ribosomal RNA [K01981]
  128000657: 5S ribosomal RNA [K01981]
  128000658: 5S ribosomal RNA [K01981]
  128000659: 5S ribosomal RNA [K01981]
  128000660: 5S ribosomal RNA [K01981]
  128000661: 5S ribosomal RNA [K01981]
  128000662: 5S ribosomal RNA [K01981]
  128000664: 5S ribosomal RNA [K01981]
  128000665: 5S ribosomal RNA [K01981]
  128000666: 5S ribosomal RNA [K01981]
  128000667: 5S ribosomal RNA [K01981]
  128000668: 5S ribosomal RNA [K01981]
  128000669: 5S ribosomal RNA [K01981]
  128000670: 5S ribosomal RNA [K01981]
  128000671: 5S ribosomal RNA [K01981]
  128000672: 5S ribosomal RNA [K01981]
  128000673: 5S ribosomal RNA [K01981]
  128000674: 5S ribosomal RNA [K01981]
  128000675: 5S ribosomal RNA [K01981]
  128000676: 5S ribosomal RNA [K01981]
  128000677: 5S ribosomal RNA [K01981]
  128000678: 5S ribosomal RNA [K01981]
  128000680: 5S ribosomal RNA [K01981]
  128000681: 5S ribosomal RNA [K01981]
  128000682: 5S ribosomal RNA [K01981]
  128000683: 5S ribosomal RNA [K01981]
  128000684: 5S ribosomal RNA [K01981]
  128000685: 5S ribosomal RNA [K01981]
  128000686: 5S ribosomal RNA [K01981]
  128000687: 5S ribosomal RNA [K01981]
  128000688: 5S ribosomal RNA [K01981]
  128000689: 5S ribosomal RNA [K01981]
  128000690: 5S ribosomal RNA [K01981]
  128000691: 5S ribosomal RNA [K01981]
  128000692: 5S ribosomal RNA [K01981]
  128000693: 5S ribosomal RNA [K01981]
  128000694: 5S ribosomal RNA [K01981]
  128000696: 5S ribosomal RNA [K01981]
  128000697: 5S ribosomal RNA [K01981]
  128000698: 5S ribosomal RNA [K01981]
  128000699: 5S ribosomal RNA [K01981]
  128000700: 5S ribosomal RNA [K01981]
  128000701: 5S ribosomal RNA [K01981]
  128000702: 5S ribosomal RNA [K01981]
  128000703: 5S ribosomal RNA [K01981]
  128000704: 5S ribosomal RNA [K01981]
  128000705: 5S ribosomal RNA [K01981]
  128000706: 5S ribosomal RNA [K01981]
  128000707: 5S ribosomal RNA [K01981]
  128000708: 5S ribosomal RNA [K01981]
  128000709: 5S ribosomal RNA [K01981]
  128000710: 5S ribosomal RNA [K01981]
  128000711: 5S ribosomal RNA [K01981]
  128000712: 5S ribosomal RNA [K01981]
  128000713: 5S ribosomal RNA [K01981]
  128000714: 5S ribosomal RNA [K01981]
  128000715: 5S ribosomal RNA [K01981]
  128000716: 5S ribosomal RNA [K01981]
  128000717: 5S ribosomal RNA [K01981]
  128000718: 5S ribosomal RNA [K01981]
  128000719: 5S ribosomal RNA [K01981]
  128000720: 5S ribosomal RNA [K01981]
  128000722: 5S ribosomal RNA [K01981]
  128000723: 5S ribosomal RNA [K01981]
  128000724: 5S ribosomal RNA [K01981]
  128000725: 5S ribosomal RNA [K01981]
  128000726: 5S ribosomal RNA [K01981]
  128000727: 5S ribosomal RNA [K01981]
  128000728: 5S ribosomal RNA [K01981]
  128000729: 5S ribosomal RNA [K01981]
  128000730: 5S ribosomal RNA [K01981]
  128000731: 5S ribosomal RNA [K01981]
  128000732: 5S ribosomal RNA [K01981]
  128000733: 5S ribosomal RNA [K01981]
  128000734: 5S ribosomal RNA [K01981]
  128000735: 5S ribosomal RNA [K01981]
  128000736: 5S ribosomal RNA [K01981]
  128000737: 5S ribosomal RNA [K01981]
  128000738: 5S ribosomal RNA [K01981]
  128000739: 5S ribosomal RNA [K01981]
  128000740: 5S ribosomal RNA [K01981]
  128000741: 5S ribosomal RNA [K01981]
  128000742: 5S ribosomal RNA [K01981]
  128000743: 5S ribosomal RNA [K01981]
  128000744: 5S ribosomal RNA [K01981]
  128000745: 5S ribosomal RNA [K01981]
  128000746: 5S ribosomal RNA [K01981]
  128000748: 5S ribosomal RNA [K01981]
  128000749: 5S ribosomal RNA [K01981]
  128000750: 5S ribosomal RNA [K01981]
  128000751: 5S ribosomal RNA [K01981]
  128000752: 5S ribosomal RNA [K01981]
  128000753: 5S ribosomal RNA [K01981]
  128000754: 5S ribosomal RNA [K01981]
  128000755: 5S ribosomal RNA [K01981]
  128000756: 5S ribosomal RNA [K01981]
  128000757: 5S ribosomal RNA [K01981]
  128000759: 5S ribosomal RNA [K01981]
  128000760: 5S ribosomal RNA [K01981]
  128000761: 5S ribosomal RNA [K01981]
  128000762: 5S ribosomal RNA [K01981]
  128000763: 5S ribosomal RNA [K01981]
  128000764: 5S ribosomal RNA [K01981]
  128000765: 5S ribosomal RNA [K01981]
  128000766: 5S ribosomal RNA [K01981]
  128000767: 5S ribosomal RNA [K01981]
  128000768: 5S ribosomal RNA [K01981]
  128000769: 5S ribosomal RNA [K01981]
  128000770: 5S ribosomal RNA [K01981]
  128000771: 5S ribosomal RNA [K01981]
  128000772: 5S ribosomal RNA [K01981]
  128000773: 5S ribosomal RNA [K01981]
  128000775: 5S ribosomal RNA [K01981]
  128000776: 5S ribosomal RNA [K01981]
  128000777: 5S ribosomal RNA [K01981]
  128000778: 5S ribosomal RNA [K01981]
  128000779: 5S ribosomal RNA [K01981]
  128000780: 5S ribosomal RNA [K01981]
  128000781: 5S ribosomal RNA [K01981]
  128000782: 5S ribosomal RNA [K01981]
  128000783: 5S ribosomal RNA [K01981]
  128000784: 5S ribosomal RNA [K01981]
  128000785: 5S ribosomal RNA [K01981]
  128000786: 5S ribosomal RNA [K01981]
  128000787: 5S ribosomal RNA [K01981]
  128000788: 5S ribosomal RNA [K01981]
  128000789: 5S ribosomal RNA [K01981]
  128000790: 5S ribosomal RNA [K01981]
  128000791: 5S ribosomal RNA [K01981]
  128000792: 5S ribosomal RNA [K01981]
  128000793: 5S ribosomal RNA [K01981]
  128000794: 5S ribosomal RNA [K01981]
  128000795: 5S ribosomal RNA [K01981]
  128000796: 5S ribosomal RNA [K01981]
  128000797: 5S ribosomal RNA [K01981]
  128000798: 5S ribosomal RNA [K01981]
  128000799: 5S ribosomal RNA [K01981]
  128000800: 5S ribosomal RNA [K01981]
  128000801: 5S ribosomal RNA [K01981]
  128000802: 5S ribosomal RNA [K01981]
  128000803: 5S ribosomal RNA [K01981]
  128000804: 5S ribosomal RNA [K01981]
  128000805: 5S ribosomal RNA [K01981]
  128000806: 5S ribosomal RNA [K01981]
  128000807: 5S ribosomal RNA [K01981]
  128000808: 5S ribosomal RNA [K01981]
  128000809: 5S ribosomal RNA [K01981]
  128000811: 5S ribosomal RNA [K01981]
  128000812: 5S ribosomal RNA [K01981]
  128000813: 5S ribosomal RNA [K01981]
  128000814: 5S ribosomal RNA [K01981]
  128000815: 5S ribosomal RNA [K01981]
  128000816: 5S ribosomal RNA [K01981]
  128000817: 5S ribosomal RNA [K01981]
  128000818: 5S ribosomal RNA [K01981]
  128000819: 5S ribosomal RNA [K01981]
  128000820: 5S ribosomal RNA [K01981]
  128000821: 5S ribosomal RNA [K01981]
  128000822: 5S ribosomal RNA [K01981]
  128000823: 5S ribosomal RNA [K01981]
  128000824: 5S ribosomal RNA [K01981]
  128000825: 5S ribosomal RNA [K01981]
  128000827: 5S ribosomal RNA [K01981]
  128000828: 5S ribosomal RNA [K01981]
  128000829: 5S ribosomal RNA [K01981]
  128000830: 5S ribosomal RNA [K01981]
  128000831: 5S ribosomal RNA [K01981]
  128000832: 5S ribosomal RNA [K01981]
  128000833: 5S ribosomal RNA [K01981]
  128000834: 5S ribosomal RNA [K01981]
  128000835: 5S ribosomal RNA [K01981]
  128000836: 5S ribosomal RNA [K01981]
  128000837: 5S ribosomal RNA [K01981]
  128000838: 5S ribosomal RNA [K01981]
  128000839: 5S ribosomal RNA [K01981]
  128000840: 5S ribosomal RNA [K01981]
  128000841: 5S ribosomal RNA [K01981]
  128000843: 5S ribosomal RNA [K01981]
  128000844: 5S ribosomal RNA [K01981]
  128000845: 5S ribosomal RNA [K01981]
  128000846: 5S ribosomal RNA [K01981]
  128000847: 5S ribosomal RNA [K01981]
  128000848: 5S ribosomal RNA [K01981]
  128000849: 5S ribosomal RNA [K01981]
  128000850: 5S ribosomal RNA [K01981]
  128000851: 5S ribosomal RNA [K01981]
  128000852: 5S ribosomal RNA [K01981]
  128000854: 5S ribosomal RNA [K01981]
  128000855: 5S ribosomal RNA [K01981]
  128000856: 5S ribosomal RNA [K01981]
  128000857: 5S ribosomal RNA [K01981]
  128000858: 5S ribosomal RNA [K01981]
  128000859: 5S ribosomal RNA [K01981]
  128000860: 5S ribosomal RNA [K01981]
  128000861: 5S ribosomal RNA [K01981]
  128000862: 5S ribosomal RNA [K01981]
  128000863: 5S ribosomal RNA [K01981]
  128000864: 5S ribosomal RNA [K01981]
  128000865: 5S ribosomal RNA [K01981]
  128000866: 5S ribosomal RNA [K01981]
  128000867: 5S ribosomal RNA [K01981]
  128000868: 5S ribosomal RNA [K01981]
  128000870: 5S ribosomal RNA [K01981]
  128000871: 5S ribosomal RNA [K01981]
  128000872: 5S ribosomal RNA [K01981]
  128000873: 5S ribosomal RNA [K01981]
  128000874: 5S ribosomal RNA [K01981]
  128000875: 5S ribosomal RNA [K01981]
  128000876: 5S ribosomal RNA [K01981]
  128000877: 5S ribosomal RNA [K01981]
  128000878: 5S ribosomal RNA [K01981]
  128000879: 5S ribosomal RNA [K01981]
  128000880: 5S ribosomal RNA [K01981]
  128000881: 5S ribosomal RNA [K01981]
  128000882: 5S ribosomal RNA [K01981]
  128000883: 5S ribosomal RNA [K01981]
  128000884: 5S ribosomal RNA [K01981]
  128000885: 5S ribosomal RNA [K01981]
  128000886: 5S ribosomal RNA [K01981]
  128000887: 5S ribosomal RNA [K01981]
  128000888: 5S ribosomal RNA [K01981]
  128000889: 5S ribosomal RNA [K01981]
  128000890: 5S ribosomal RNA [K01981]
  128000891: 5S ribosomal RNA [K01981]
  128000892: 5S ribosomal RNA [K01981]
  128000893: 5S ribosomal RNA [K01981]
  128000894: 5S ribosomal RNA [K01981]
  128000896: 5S ribosomal RNA [K01981]
  128000897: 5S ribosomal RNA [K01981]
  128000898: 5S ribosomal RNA [K01981]
